Organism: Oryza alta
Source: MapMan bin assignment (PLAZA 5.0)

Component (2):
GWHGAZTO074665, GWHGAZTO024562

Component (2):
GWHGAZTO001649 GWHGAZTO023223

MapMan bin: External stimuli response > symbiont > symbiosis signalling pathway > NSP1-NSP2 nodulation initiation complex
Identifier: 26.10.1.6
Parent bin: External stimuli response > symbiont > symbiosis signalling pathway
Child terms with annotated genes: External stimuli response > symbiont > symbiosis signalling pathway > NSP1-NSP2 nodulation initiation complex > component NSP1 (2); External stimuli response > symbiont > symbiosis signalling pathway > NSP1-NSP2 nodulation initiation complex > component NSP2 (2)
